Solute transport > carrier-mediated transport > APC superfamily > AAAP family > amino acid transporter (ANT)
Saccharum spontaneum, MapMan bin assignment (PLAZA 5.0)

Identifier: 24.2.3.4.4
Parent bin: Solute transport > carrier-mediated transport > APC superfamily > AAAP family

Genes assigned to this bin (12):
Sspon.01G0031160-1A Sspon.01G0031160-1P Sspon.02G0022110-1A Sspon.02G0022110-2B Sspon.02G0022110-3C Sspon.02G0022110-4D Sspon.05G0005210-1A Sspon.05G0005210-1P Sspon.05G0005210-2P Sspon.05G0005210-3C Sspon.05G0005210-3P Sspon.05G0005210-4D
